L-proline biosynthesis in Tetrapyrgos nigripes

Class: Amino-acid biosynthesis. Proteins placed by automatic annotation (unreviewed entries).

Sub-pathway: L-glutamate 5-semialdehyde from L-glutamate
Step 2 of 2: glutamate-5-semialdehyde dehydrogenase (EC 1.2.1.41). Genes: D9758_006096 (A0A8H5G0F4)
  L-glutamate 5-semialdehyde + phosphate + NADP(+) = L-glutamyl 5-phosphate + NADPH + H(+) [RHEA:19541]

Sub-pathway: L-glutamate 5-semialdehyde from L-ornithine
Step 1 of 1: ornithine aminotransferase (EC 2.6.1.13). Genes: D9758_006514 (A0A8H5LRK8)
  a 2-oxocarboxylate + L-ornithine = L-glutamate 5-semialdehyde + an L-alpha-amino acid [RHEA:13877]

Sub-pathway: L-proline from L-glutamate 5-semialdehyde
Step 1 of 1: pyrroline-5-carboxylate reductase (EC 1.5.1.2). Genes: D9758_003249 (A0A8H5GJ02)
  L-proline + NADP(+) = (S)-1-pyrroline-5-carboxylate + NADPH + 2 H(+) [RHEA:14109]
